Organism: Microbacterium esteraromaticum. Proteins placed by automatic annotation (unreviewed entries).

Member: purine-nucleoside phosphorylase (EC 2.4.2.1). Genes: FM104_08605 (A0A1R4JRC6)
  a purine 2'-deoxy-D-ribonucleoside + phosphate = a purine nucleobase + 2-deoxy-alpha-D-ribose 1-phosphate [RHEA:36431]

Pathway: purine nucleoside salvage (purine metabolism) in Microbacterium esteraromaticum.
